One subsystem of Gut microbiome atlas model msp_1835, a genome-scale metabolic model of unclassified Candidatus Gastranaerophilales (metagenomic species pangenome msp_1835): 14 reactions.
The model file names no subsystems; reactions are grouped by the subsystem or pathway that their identifiers have in BiGG, VMH, KEGG or MetaCyc, so a group may be only a fragment of its pathway.

1. Hexosaminidase, EC 3.2.1.52
   H2O + Chitobiose => 2 N-Acetyl-D-glucosamine  (cytosol)

2. CTP:N-acylneuraminate cytidylyltransferase, EC 2.7.7.43
   CTP + Neu5Ac => PPi + CMP-N-acetylneuraminate  (cytosol)

3. D-Glucosamine 1-phosphate 1,6-phosphomutase, EC 5.4.2.10, 5.4.2.2
   D-Glucosamine1-phosphate <=> D-Glucosamine phosphate  (cytosol)

4. D-Glucosamine-6-phosphate ketol-isomerase(deaminating), EC 3.5.99.6
   H2O + D-Glucosamine phosphate <=> NH3 + D-fructose-6-phosphate  (cytosol)

5. CTP:N-acylneuraminate cytidylyltransferase, EC 2.7.7.43
   CTP + NeuNGc => PPi + CMP-NeuNGc  (cytosol)

6. Acetyl-CoA:D-glucosamine-1-phosphate N-acetyltransferase, EC 2.3.1.157, 2.3.1.4
   Acetyl-CoA + D-Glucosamine1-phosphate => CoA + H+ + N-Acetyl-D-glucosamine1-phosphate  (cytosol)

7. UTP:N-acetyl-alpha-D-glucosamine-1-phosphate uridylyltransferase, EC 2.7.7.23
   UTP + N-Acetyl-D-glucosamine1-phosphate <=> PPi + UDP-N-acetylglucosamine  (cytosol)

8. UDP-N-acetyl-D-glucosamine 2-epimerase, EC 5.1.3.14
   UDP-N-acetylglucosamine <=> UDP-N-acetyl-D-mannosamine  (cytosol)

9. rxn01953, EC 3.1.4.-, 5.1.3.14
   H2O + UDP-N-acetyl-D-mannosamine => UDP + N-Acetyl-D-mannosamine  (cytosol)

10. Phosphoenolpyruvate:UDP-N-acetyl-D-glucosamine, EC 2.5.1.7
   UDP-N-acetylglucosamine + Phosphoenolpyruvate <=> Phosphate + H+ + UDP-N-acetylglucosamine enolpyruvate  (cytosol)

11. UDP-N-acetylmuramate:NADP+ oxidoreductase, EC 1.1.1.158
   NADH + H+ + UDP-N-acetylglucosamine enolpyruvate => NAD + UDP-MurNAc  (cytosol)

12. UDP-N-acetylmuramate:NADP+ oxidoreductase, EC 1.1.1.158
   NADPH + H+ + UDP-N-acetylglucosamine enolpyruvate => NADP + UDP-MurNAc  (cytosol)

13. N-acetylmuramate 6-phosphate hydrolase, EC 4.2.1.126
   H2O + MurNAc 6-phosphate => D-Lactate + N-Acetyl-D-glucosamine 6-phosphate  (cytosol)

14. N-Acetyl-D-glucosamine-6-phosphate amidohydrolase, EC 3.5.1.25
   H2O + N-Acetyl-D-glucosamine 6-phosphate => Acetate + D-Glucosamine phosphate  (cytosol)

Subsystem: Amino sugar and nucleotide sugar metabolism